Organism: Mycolicibacterium pulveris. Proteins placed by automatic annotation (unreviewed entries).

Member: UDP-N-acetylglucosamine diphosphorylase (EC 2.7.7.23); glucosamine-1-phosphate N-acetyltransferase (EC 2.3.1.157). Genes: glmU (MPUL_33380, A0A7I7UMF2)
  N-acetyl-alpha-D-glucosamine 1-phosphate + UTP + H(+) = UDP-N-acetyl-alpha-D-glucosamine + diphosphate [RHEA:13509]
  alpha-D-glucosamine 1-phosphate + acetyl-CoA = N-acetyl-alpha-D-glucosamine 1-phosphate + CoA + H(+) [RHEA:13725]

Pathway: LPS lipid A biosynthesis (bacterial outer membrane biogenesis) in Mycolicibacterium pulveris.
